4 hydroxyphenylacetate catabolism in Mycobacterium marinum E11
Subsystem of EMBL GEMs Mycobacterium marinum E11, a genome-scale metabolic model of Mycobacterium marinum E11. It holds 7 reactions and 4 genes.
The model file names no subsystems; reactions are grouped by the subsystem or pathway that their identifiers have in BiGG, VMH, KEGG or MetaCyc, so a group may be only a fragment of its pathway.

1. 4 hydroxyphenylacetate 3 monooxygenase nadh, EC 1.14.14.9
   H+ + NADH + O2 + 4-Hydroxyphenylacetate => H2O + NAD+ + 3-4-Dihydroxyphenylacetate  (cytosol)
   Genes: hsaB [WP_020730829_1]

2. 3 4 dihydroxyphenylacetate 2 3 dioxygenase, EC 1.13.11.15
   O2 + 3-4-Dihydroxyphenylacetate => H+ + 2-Hydroxy-5-carboxymethylmuconate-Semialdehyde  (cytosol)

3. 4 carboxy 2 hydroxymuconate 6 semialdehyde dehydrogenase, EC 1.2.1.60
   H2O + NAD+ + 2-Hydroxy-5-carboxymethylmuconate-Semialdehyde => 2 H+ + NADH + 5-Carboxymethyl-2-hydroxymuconate  (cytosol)

4. 5 carboxymethyl 2 hydroxymuconate delta isomerase, EC 5.3.3.10
   5-Carboxymethyl-2-hydroxymuconate => 5-Carboxy-2-oxohept-3-enedioate  (cytosol)

5. 5 carboxy 2 oxohept 3 enedioate decarboxylation
   H+ + 5-Carboxy-2-oxohept-3-enedioate => CO2 + 2-Hydroxyhepta-2-4-dienedioate  (cytosol)
   Genes: MMARE11_RS08030 [WP_012393533_1]

6. 2hh24dd hydratase
   H2O + 2-Hydroxyhepta-2-4-dienedioate => 4-Hydroxy-2-ketopimelate  (cytosol)
   Genes: MMARE11_RS23975 [WP_012396547_1]

7. 4h2kpi Lyase, EC 4.1.2.52
   4-Hydroxy-2-ketopimelate => Pyruvate + Succinic semialdehyde  (cytosol)
   Genes: MMARE11_RS01835 [WP_020731461_1]

Genes: MMARE11_RS23975, MMARE11_RS01835, hsaB, MMARE11_RS08030